Arginine and proline metabolism - Allofrancisella heilbronnii W12-1067
KEGG pathway ahei00330
Organism: Allofrancisella heilbronnii W12-1067
Genes are placed on KEGG's reference pathway by orthology. The organism may not use every step.
Only part of this genome's gene assignments is listed here.
Class: Metabolism > Amino acid metabolism

Proline degradation, proline => glutamate (module M00970, complete in this genome)
(1) L-Proline => (S)-1-Pyrroline-5-carboxylate. L-Proline + Quinone <=> (S)-1-Pyrroline-5-carboxylate + Hydroquinone (R01253, EC 1.5.5.2). Catalysed by RHH-type transcriptional regulator, proline utilization regulon repressor / proline dehydrogenase / delta 1-pyrroline-5-carboxylate dehydrogenase: putA (FRA_03740).
(2) (S)-1-Pyrroline-5-carboxylate <=> L-Glutamate 5-semialdehyde. L-Glutamate 5-semialdehyde <=> (S)-1-Pyrroline-5-carboxylate + H2O (R03314). Non-enzymatic.
(3) L-Glutamate 5-semialdehyde => L-Glutamate. L-Glutamate 5-semialdehyde + NADP+ + H2O <=> L-Glutamate + NADPH + H+ (R13148, EC 1.2.1.88). Catalysed by RHH-type transcriptional regulator, proline utilization regulon repressor / proline dehydrogenase / delta 1-pyrroline-5-carboxylate dehydrogenase: putA.

Further reactions
- L-Glutamate 5-semialdehyde => L-Glutamate. L-Glutamate 5-semialdehyde + NAD+ + H2O <=> L-Glutamate + NADH + H+ (R00245, EC 1.2.1.88). Catalysed by RHH-type transcriptional regulator, proline utilization regulon repressor / proline dehydrogenase / delta 1-pyrroline-5-carboxylate dehydrogenase: putA.
- (S)-1-Pyrroline-5-carboxylate => L-Glutamate. (S)-1-Pyrroline-5-carboxylate + NAD+ + 2 H2O <=> L-Glutamate + NADH + H+ (R00707, EC 1.2.1.88). Catalysed by RHH-type transcriptional regulator, proline utilization regulon repressor / proline dehydrogenase / delta 1-pyrroline-5-carboxylate dehydrogenase: putA.
- L-4-Hydroxyglutamate semialdehyde => L-erythro-4-Hydroxyglutamate. L-erythro-4-Hydroxyglutamate + NADH + H+ <=> L-4-Hydroxyglutamate semialdehyde + NAD+ + H2O (R05051, EC 1.2.1.88). Catalysed by RHH-type transcriptional regulator, proline utilization regulon repressor / proline dehydrogenase / delta 1-pyrroline-5-carboxylate dehydrogenase: putA.
- L-1-Pyrroline-3-hydroxy-5-carboxylate => L-erythro-4-Hydroxyglutamate. L-1-Pyrroline-3-hydroxy-5-carboxylate + NAD+ + 2 H2O <=> L-erythro-4-Hydroxyglutamate + NADH + H+ (R04444, EC 1.2.1.88). Catalysed by RHH-type transcriptional regulator, proline utilization regulon repressor / proline dehydrogenase / delta 1-pyrroline-5-carboxylate dehydrogenase: putA.
- L-1-Pyrroline-3-hydroxy-5-carboxylate => L-erythro-4-Hydroxyglutamate. L-1-Pyrroline-3-hydroxy-5-carboxylate + NADP+ + 2 H2O <=> L-erythro-4-Hydroxyglutamate + NADPH + H+ (R04445, EC 1.2.1.88). Catalysed by RHH-type transcriptional regulator, proline utilization regulon repressor / proline dehydrogenase / delta 1-pyrroline-5-carboxylate dehydrogenase: putA.

Modules complete in this genome
- Proline degradation, proline => glutamate (M00970)
